DNA damage response > nucleotide excision repair (NER) > multi-functional TFIIh complex > core module > subunit TFB1
Eucalyptus grandis, MapMan bin assignment (PLAZA 5.0)

Identifier: 14.6.3.2.4
Parent bin: DNA damage response > nucleotide excision repair (NER) > multi-functional TFIIh complex > core module

Genes assigned to this bin (1):
- LOC104422047 (general transcription and DNA repair factor IIH subunit TFB1-1)
